EMBL GEMs Elstera litoralis Dia 1: Fatty acid activation
Organism: Elstera litoralis Dia 1
3 reactions and 4 genes.
The model file names no subsystems; reactions are grouped by the subsystem or pathway that their identifiers have in BiGG, VMH, KEGG or MetaCyc, so a group may be only a fragment of its pathway.

reaction | equation | compartment | EC | gene rule | PMID
Fatty acid  CoA ligase  hexadecanoate | ATP + CoA + Hexadecanoate (n-C16:0) → AMP + Palmitoyl-CoA (n-C16:0CoA) + Diphosphate | cytosol | 6.2.1.3 | WP_045774099.1 or WP_045774637.1 or WP_045776252.1 or WP_045776854.1 | -
Fatty acid  CoA ligase  hexadecenoate | ATP + CoA + Hexadecenoate (n-C16:1) → AMP + Hexadecenoyl-CoA (n-C16:1CoA) + Diphosphate | cytosol | - | WP_045774099.1 or WP_045776854.1 | -
Fatty acid  CoA ligase  octadecenoate | ATP + CoA + Octadecenoate (n-C18:1) → AMP + Octadecenoyl-CoA (n-C18:1CoA) + Diphosphate | cytosol | - | WP_045774099.1 or WP_045776854.1 | -